Solute transport > primary active transport > P-type ATPase superfamily > group-P3 ATPase activities > P3A-type proton-translocating ATPase *(AHA)
Solanum tuberosum, MapMan bin assignment (Mercator4 v7, UniTato)

Identifier: 24.1.2.3.1
Parent bin: Solute transport > primary active transport > P-type ATPase superfamily > group-P3 ATPase activities

Genes assigned to this bin (9):
- Soltu.DM.02G031640
- Soltu.DM.08G024180
- Soltu.DM.06G026220
- Soltu.DM.07G000080
- Soltu.DM.03G027310
- Soltu.DM.07G006650
- Soltu.DM.07G000070
- Soltu.DM.12G027750
- Soltu.DM.03G031320
